Cell wall organisation > lignin > monolignol conjugation and polymerization > p-coumaroyl-CoA:monolignol transferase (PMT)
Quercus lobata, MapMan bin assignment (PLAZA 5.0)

Identifier: 21.6.2.1
Parent bin: Cell wall organisation > lignin > monolignol conjugation and polymerization

Genes assigned to this bin (2):
- LOC115971951 (acyl transferase 4-like)
- LOC115994083 (acyl transferase 4-like)
